Trehalose biosynthesis in Denitrobaculum tricleocarpae

Class: Glycan biosynthesis. Proteins placed by automatic annotation (unreviewed entries).

Member: alpha,alpha-trehalose-phosphate synthase (UDP-forming) (EC 2.4.1.15). Genes: otsA (FKG95_20920, A0A545TFV6)
  D-glucose 6-phosphate + UDP-alpha-D-glucose = alpha,alpha-trehalose 6-phosphate + UDP + H(+) [RHEA:18889]
Member: trehalose-phosphatase (EC 3.1.3.12). Genes: otsB (FKG95_20925, A0A545TFW7)
  alpha,alpha-trehalose 6-phosphate + H2O = alpha,alpha-trehalose + phosphate [RHEA:23420]
